Vesicle trafficking > post-Golgi trafficking > target membrane fusion > regulation > regulatory ATPase (NSF/SEC18)
Vaccinium macrocarpon, MapMan bin assignment (PLAZA 5.0)

Identifier: 22.3.5.2.4
Parent bin: Vesicle trafficking > post-Golgi trafficking > target membrane fusion > regulation

Genes assigned to this bin (2):
- vmacro11862
- vmacro09533
